proline biosynthesis V (from arginine)

Organism: Sorghum bicolor
Source: SorghumCyc 1.0.1 (computationally predicted pathway/genome database)

Identifier: PWY-4981
Pathway class: Proline Biosynthesis
Expected taxonomic range: Eukaryota
Evidence: computational

Steps:
1. H2O + L-arginine => ammonia + citrulline (EC 3.5.3.6; ARGININE-DEIMINASE-RXN)
   enzyme: unnamed (annotated "PROTEIN-KINASE-RXN"), encoded by Sb10g030680.1 (SB10G030680.1)
2. citrulline + H2O => L-ornithine + CO2 + ammonia (EC 3.5.1.20; CITRULLINASE-RXN)
   no enzyme is linked to this step in the database
3. citrulline + phosphate => L-ornithine + carbamoyl-phosphate (EC 2.1.3.3; ORNCARBAMTRANSFER-RXN)
   enzyme: unnamed (annotated "PYRIMSYN-PWY"), encoded by Sb01g043780.1 (SB01G043780.1)
   enzyme: aspartate carbamoyltransferase 1, chloroplast precursor, putative, expressed, encoded by Sb07g008570.1 (SB07G008570.1), Sb07g008570.2 (SB07G008570.2)
   enzyme: ornithine carbamoyltransferase, chloroplast precursor, putative, expressed, encoded by Sb04g030600.1 (SB04G030600.1)
   follows step 1
4. L-ornithine + α-ketoglutarate => L-glutamate + L-glutamate γ-semialdehyde (EC 2.6.1.13; ORNITHINE-GLU-AMINOTRANSFORASE-RXN)
   enzyme: ornithine-oxo-acid transaminase, encoded by Sb09g023310.1 (SB09G023310.1), Sb09g002480.1 (SB09G002480.1), Sb01g045680.1 (SB01G045680.1), Sb01g035960.1 (SB01G035960.1), Sb01g013600.1 (SB01G013600.1)
   follows step 2
5. L-glutamate γ-semialdehyde => H2O + pyrroline 5-carboxylate (SPONTPRO-RXN; spontaneous)
6. pyrroline 5-carboxylate + NAD(P)H + H+ => L-proline + NAD(P)+ (EC 1.5.1.2; PYRROLINECARBREDUCT-RXN)
   enzyme: unnamed (annotated "PENTOSE-P-PWY"), encoded by Sb03g045690.1 (SB03G045690.1)
   enzyme: pyrroline-5-carboxylate reductase, encoded by Sb10g027170.2 (SB10G027170.2), Sb10g027170.1 (SB10G027170.1), Sb09g028640.1 (SB09G028640.1), Sb03g034190.1 (SB03G034190.1)

Genes (15): Sb10g030680.1, Sb01g043780.1, Sb07g008570.1, Sb07g008570.2, Sb04g030600.1, Sb09g023310.1, Sb09g002480.1, Sb01g045680.1, Sb01g035960.1, Sb01g013600.1, Sb03g045690.1, Sb10g027170.2, Sb10g027170.1, Sb09g028640.1, Sb03g034190.1
